Pathway: Biosynthesis of various plant secondary metabolites - Sciurus vulgaris (Eurasian red squirrel)
KEGG pathway svul00999
Organism: Sciurus vulgaris (Eurasian red squirrel)
Derived from the reference map by orthology, which does not show that the pathway is active here.
Only part of this genome's gene assignments is listed here.
Class: Metabolism > Biosynthesis of other secondary metabolites

Reactions
* L-Methionine => S-Adenosyl-L-methionine. Orthophosphate + Diphosphate + S-Adenosyl-L-methionine <=> ATP + L-Methionine + H2O (R00177, EC 2.5.1.6). Catalysed by S-adenosylmethionine synthetase: MAT2A (306644384), MAT1A (306658787), ACX6B4_026288 (306663856), MAT2B (306664838).
